One subsystem of EMBL GEMs Ruegeria meonggei CECT 8411, a genome-scale metabolic model of Ruegeria meonggei CECT 8411: 7 reactions and 8 genes.
The model file names no subsystems; reactions are grouped by the subsystem or pathway that their identifiers have in BiGG, VMH, KEGG or MetaCyc, so a group may be only a fragment of its pathway.

reaction | equation | compartment | EC | gene rule | PMID
4 hydroxybenzoate NADPHoxygen oxidoreductase  3 hydroxylating | 4-Hydroxybenzoate + H+ + NADPH + O2 → H2O + NADP+ + 3,4-Dihydroxybenzoate | cytosol | 1.14.13.33 | WP_085823726.1 | -
Protocatechuate 3 4 dioxygenase | O2 + 3,4-Dihydroxybenzoate → 2 H+ + Cis,cis-Butadiene-1,2,4-tricarboxylate | cytosol | 1.13.11.3 | WP_085823727.1 and WP_085823728.1 | -
MUCCY kt | H+ + Cis,cis-Butadiene-1,2,4-tricarboxylate → 4-Carboxymuconolactone | cytosol | 5.5.1.2 | WP_085823869.1 | -
4CMLCL kt | H+ + 4-Carboxymuconolactone → CO2 + 5-Oxo-4,5-dihydrofuran-2-acetate | cytosol | 4.1.1.44 | WP_085823868.1 | -
3-oxoadipate enol-lactone hydrolase | H2O + 5-Oxo-4,5-dihydrofuran-2-acetate → H+ + 3-Oxoadipate | cytosol | 3.1.1.24 | WP_085824294.1 | -
3-oxoadipate CoA-transferase | Succinyl-CoA + 3-Oxoadipate → 3-Oxoadipyl-CoA + Succinate | cytosol | 2.8.3.6 | - | -
Vanillateoxygen oxidoreductase  demethylating | H+ + NADH + O2 + Vanillate → Formaldehyde + H2O + NAD+ + 3,4-Dihydroxybenzoate | cytosol | 1.14.13.82 | WP_085823749.1 and WP_085824742.1 | -

Subsystem: Aromatic Compounds Degradation, B Ketoadipate pathway